Organism: Rothia dentocariosa ATCC 17931, genome GCF_000164695.2 (Actinomycetota); 6 of 13 orthologous groups of one pathway present.

- PanB, Ketopantoate hydroxymethyltransferase (COG0413; EC 2.1.2.11): HMPREF0733_RS08040 (WP_013398854.1, 304 aa)
  (6R)-5,10-methylene-5,6,7,8-tetrahydrofolate + 3-methyl-2-oxobutanoate + H2O = 2-dehydropantoate + (6S)-5,6,7,8-tetrahydrofolate
- PanC, Pantothenate synthetase (pantoate--beta-alanine ligase, AMP-forming) (COG0414; EC 6.3.2.1): HMPREF0733_RS03355 (WP_013397973.1, 315 aa)
  (R)-pantoate + beta-alanine + ATP = (R)-pantothenate + AMP + diphosphate + H(+)
- CoaA, Pantothenate kinase (COG1072; EC 2.7.1.33): HMPREF0733_RS01240 (WP_013397598.1, 318 aa)
  (R)-pantothenate + ATP = (R)-4'-phosphopantothenate + ADP + H(+)
- CoaBC, Phosphopantothenoylcysteine synthetase (COG0452; EC 4.1.1.36;EC 6.3.2.5): HMPREF0733_RS09495 (WP_013399110.1, 442 aa), HMPREF0733_RS10945 (WP_013398291.1, 190 aa)
  N-[(R)-4-phosphopantothenoyl]-L-cysteine + H(+) = (R)-4'-phosphopantetheine + CO2; (R)-4'-phosphopantothenate + L-cysteine + CTP = N-[(R)-4-phosphopantothenoyl]-L-cysteine + CMP + diphosphate + H(+)
- CoaD, Phosphopantetheine adenylyltransferase (COG0669; EC 2.7.7.3): HMPREF0733_RS10225 (WP_013399242.1, 169 aa)
  (R)-4'-phosphopantetheine + ATP + H(+) = 3'-dephospho-CoA + diphosphate
- CoaE, Dephospho-CoA kinase (COG0237; EC 2.7.1.24): HMPREF0733_RS08780 (WP_244864704.1, 206 aa)
  3'-dephospho-CoA + ATP = ADP + CoA + H(+)
Not found in this genome: PanE (COG1893), PanD (COG0853), GadA (COG0076), aPPS (COG1701), PanK (COG5146), PoK (COG1829), CAB4 (COG1019)

Pathway or system: Pantothenate/CoA biosynthesis.
